# Hcrt
Organism: Rattus norvegicus (translated from human by orthology)
Evidence: text mining, prediction, high-throughput screens or automatic expansion of pathway diagrams; not curated as such by hand
Identifier: O55232
Protein name: Hypocretin neuropeptide precursor

Text-mined or predicted regulation:
Cebpb (CCAAT/enhancer-binding protein beta) induces transcription of Hcrt [ExTRI; PMID 16786175]
Nr6a1 induces transcription of Hcrt [ExTRI; PMID 21056546]
Pax8 (Paired box protein Pax-8) induces transcription of Hcrt [ExTRI; PMID 17182173]
Tfap2a induces transcription of Hcrt [ExTRI; PMID 10608823]
Ttf1 induces transcription of Hcrt [ExTRI; PMID 17182173]
Transcription factors without a cited paper, each regulates transcription of Hcrt: A0A8I5ZMQ8, E2f4, Egr1, Ets1, Hnf4a [PAZAR, DoRothEA confidence D]; Fos [HOCOMOCO, PAZAR, DoRothEA confidence C]